Organism: Oenococcus oeni PSU-1, genome GCF_000014385.1 (Bacilli); 6 of 8 orthologous groups of one pathway present.

- Zwf, Glucose-6-phosphate dehydrogenase (COG0364; EC 1.1.1.49): OEOE_RS00625 (WP_011677364.1, 490 aa)
- Pgl, 6-phosphogluconolactonase (COG0363; EC 3.1.1.31): OEOE_RS03080 (WP_002818506.1, 236 aa)
- Gnd, 6-phosphogluconate dehydrogenase (COG0362; EC 1.1.1.44): OEOE_RS04275 (WP_011677570.1, 477 aa)
- Rpe, Ribulose-5-phosphate 3-epimerase (COG0036; EC 5.1.3.1): OEOE_RS03785 (WP_002817337.1, 223 aa)
- RpiA, Ribose 5-phosphate isomerase A (COG0120; EC 5.3.1.6): OEOE_RS00750 (WP_002817418.1, 233 aa), OEOE_RS07770 (WP_011677783.1, 232 aa)
- TktA, Transketolase (COG0021; EC 2.2.1.1): OEOE_RS07140 (WP_002821710.1, 679 aa)
Not found in this genome: RpiB (COG0698), TalB (COG0176)

Pathway or system: Pentose phosphate pathway.
